Menaquinone biosynthesis in Polarella glacialis

Class: Quinol/quinone metabolism. Proteins placed by automatic annotation (unreviewed entries).

Other members. Genes: PGLA1383_LOCUS44018 (A0A813GPI9)
